9925 (GEMsforTrophicLevels): Drug metabolism (part 3 of 3)
Organism: Capra hircus
557 reactions and 53 genes.

368. TMDM5itr
   Torasemide-M5 [cytosol] <-> Torasemide-M5 [endoplasmic reticulum]

369. TSACMGLUCitr
   thiomethyl-sulphoxide-acetaminophen-glucuronide [cytosol] <-> thiomethyl-sulphoxide-acetaminophen-glucuronide [endoplasmic reticulum]

370. H2O2itr
   H2O2 [endoplasmic reticulum] <-> H2O2 [cytosol]

371. UDPRIBc
   H2O + NAD+ + UDP-glucuronate -> CO2 + NADH + udp-ribose  (cytosol)

372. PAPSitr
   PAPS [endoplasmic reticulum] <-> PAPS [cytosol]

373. sulphation of acetaminophen in hepatocytes, EC 2.8.2.1
   PAPS + acetaminophen/paracetamol -> H+ + PAP + sulphate-conjugate-acetaminophen  (cytosol)
   Genes: LOC102172897
   Evidence: PMID 2088871, 11535246, 9194521, 11215692

374. efflux of acetaminophen-sulphate into hepatic vein
   ATP [cytosol] + H2O [cytosol] + sulphate-conjugate-acetaminophen [cytosol] -> ADP [cytosol] + H+ [cytosol] + Pi [cytosol] + sulphate-conjugate-acetaminophen [extracellular]
   Genes: ABCC3 or ENSCHIG00000016633
   Evidence: PMID 17640958

375. conjugation of cyclosporine with sulphate for excretion in hepatocytes
   PAPS + cyclosporine -> H+ + PAP + cyclosporine-sulphate  (cytosol)
   Evidence: PMID 8361996

376. efflux of cyclosporine-sulphate into bile
   ATP [cytosol] + H2O [cytosol] + cyclosporine-sulphate [cytosol] -> ADP [cytosol] + H+ [cytosol] + Pi [cytosol] + cyclosporine-sulphate [extracellular]
   Evidence: PMID 8361996, 8595701, 3276417, 1788988

377. efflux of cyclosporine-sulphate into hepatic vein
   cyclosporine-sulphate [cytosol] <-> cyclosporine-sulphate [extracellular]
   Evidence: PMID 8361996, 8595701, 3276417, 1788988

378. sulphation of thiomethyl-acetaminophen conjugate in hepatocytes
   PAPS + thiomethyl-conjugate-acetaminophen -> H+ + PAP + sulphate-conjugate of thiomethyl-acetaminophen  (cytosol)
   Evidence: PMID 1026559

379. efflux of sulphate-thiomethyl-acetaminophen conjugate into hepatic vein
   ATP [cytosol] + H2O [cytosol] + sulphate-conjugate of thiomethyl-acetaminophen [cytosol] -> ADP [cytosol] + H+ [cytosol] + Pi [cytosol] + sulphate-conjugate of thiomethyl-acetaminophen [extracellular]
   Evidence: PMID 1026559, 11215692

380. sulphation of thiomethyl-sulphoxide-conjugate of acetaminophen in hepatocytes
   PAPS + thiomethyl-sulphoxide-conjugate-acetaminophen -> H+ + PAP + thiomethyl-sulphoxide-acetaminophen-sulphate  (cytosol)
   Evidence: PMID 1026559

381. efflux of thiomethyl-sulphoxide-acetaminophen-sulphate into hepatic vein
   ATP [cytosol] + H2O [cytosol] + thiomethyl-sulphoxide-acetaminophen-sulphate [cytosol] -> ADP [cytosol] + H+ [cytosol] + Pi [cytosol] + thiomethyl-sulphoxide-acetaminophen-sulphate [extracellular]
   Evidence: PMID 1026559, 11215692

382. 7BHGLZitr
   7-beta-OH-gliclazide [endoplasmic reticulum] <-> 7-beta-OH-gliclazide [cytosol]

383. excretion of 7-beta-OH-gliclazide into bile
   ATP [cytosol] + H2O [cytosol] + 7-beta-OH-gliclazide [cytosol] -> ADP [cytosol] + H+ [cytosol] + Pi [cytosol] + 7-beta-OH-gliclazide [extracellular]
   Evidence: PMID 1794262

384. excretion of 7-beta-OH-gliclazide into hepatic vein
   7-beta-OH-gliclazide [cytosol] <-> 7-beta-OH-gliclazide [extracellular]
   Evidence: PMID 8825191

385. MHGLZitr
   Methyl-hydroxy-gliclazide [endoplasmic reticulum] <-> Methyl-hydroxy-gliclazide [cytosol]

386. excretion of Methyl-hydroxy-gliclazide into bile
   ATP [cytosol] + H2O [cytosol] + Methyl-hydroxy-gliclazide [cytosol] -> ADP [cytosol] + H+ [cytosol] + Pi [cytosol] + Methyl-hydroxy-gliclazide [extracellular]
   Evidence: PMID 1794262

387. excretion of Methyl-hydroxy-gliclazide into hepatic vein
   Methyl-hydroxy-gliclazide [cytosol] <-> Methyl-hydroxy-gliclazide [extracellular]
   Evidence: PMID 8825191

388. oxidation of tacrolimus in hepatocytes, EC 1.14.13.-, 1.14.14.1
   H+ + NADPH + O2 + Tacrolimus -> H2O + NADP+ + 12-HT or M-VI, 12-hydroxy tacrolimus  (endoplasmic reticulum)
   Genes: CYP3A28 or CYP3A24 or CYP3A76
   Evidence: PMID 16501005, 12190331, 7536652, 1382896, 17965516

389. 12HTACRitr
   12-HT or M-VI, 12-hydroxy tacrolimus [endoplasmic reticulum] <-> 12-HT or M-VI, 12-hydroxy tacrolimus [cytosol]

390. efflux of 12-hydroxy tacrolimus into intestinal lumen by ABC transporter
   ATP [cytosol] + H2O [cytosol] + 12-HT or M-VI, 12-hydroxy tacrolimus [cytosol] -> ADP [cytosol] + H+ [cytosol] + Pi [cytosol] + 12-HT or M-VI, 12-hydroxy tacrolimus [extracellular]
   Evidence: PMID 12190331

391. exit of 12-hydroxy tacrolimus into portal blood
   12-HT or M-VI, 12-hydroxy tacrolimus [cytosol] <-> 12-HT or M-VI, 12-hydroxy tacrolimus [extracellular]
   Evidence: PMID 12676880, 8732283

392. demethylation of 13-O-desmethyl-tacrolimus to 13,31-O-Didesmethyl-tacrolimus in hepatocytes
   H+ + SAH + 13-O-desmethyl tacrolimus, 13-DMT or M-I -> SAM + 13,31-O-Didesmethyl-tacrolimus  (endoplasmic reticulum)
   Evidence: PMID 12190331, 7536652, 17965516

393. 13HTACRitr
   13,31-O-Didesmethyl-tacrolimus [endoplasmic reticulum] <-> 13,31-O-Didesmethyl-tacrolimus [cytosol]

394. efflux of 13,31-O-Didesmethyl-tacrolimus into bile
   ATP [cytosol] + H2O [cytosol] + 13,31-O-Didesmethyl-tacrolimus [cytosol] -> ADP [cytosol] + H+ [cytosol] + Pi [cytosol] + 13,31-O-Didesmethyl-tacrolimus [extracellular]
   Evidence: PMID 10348790, 17965516, 12190331, 7534100

395. exit of 13,31-O-Didesmethyl-tacrolimus into hepatic vein
   13,31-O-Didesmethyl-tacrolimus [cytosol] -> 13,31-O-Didesmethyl-tacrolimus [extracellular]
   Evidence: PMID 10348790, 17965516, 12190331, 7534100

396. demethylation of 31-O-desmethyl-tacrolimus to 13,31-O-Didesmethyl-tacrolimus in hepatocytes
   H+ + SAH + 31-DMT or M-II, 31-O-desmethyl tacrolimus -> SAM + 13,31-O-Didesmethyl-tacrolimus  (endoplasmic reticulum)
   Evidence: PMID 12190331, 7536652, 17965516

397. demthylation of tacrolimus to 13-O-desmethyl tacrolimus in hepatocytes
   H+ + SAH + Tacrolimus -> SAM + 13-O-desmethyl tacrolimus, 13-DMT or M-I  (endoplasmic reticulum)
   Evidence: PMID 16501005, 12190331, 7536652, 1382896

398. demthylation of 13-O-desmethyl tacrolimus to 13,15-O-didesmethyl tacrolimus in hepatocytes
   H+ + SAH + 13-O-desmethyl tacrolimus, 13-DMT or M-I -> SAM + 13,15-O-didesmethyl tacrolimus  (endoplasmic reticulum)
   Evidence: PMID 16501005, 12190331, 7536652, 1382896

399. 1513TACRitr
   13,15-O-didesmethyl tacrolimus [endoplasmic reticulum] <-> 13,15-O-didesmethyl tacrolimus [cytosol]

400. efflux of 13,15-O-didesmethyl tacrolimus into intestinal lumen by ABC transporter
   ATP [cytosol] + H2O [cytosol] + 13,15-O-didesmethyl tacrolimus [cytosol] -> ADP [cytosol] + H+ [cytosol] + Pi [cytosol] + 13,15-O-didesmethyl tacrolimus [extracellular]
   Evidence: PMID 12190331

401. exit of 13,15-O-didesmethyl tacrolimus into portal blood
   13,15-O-didesmethyl tacrolimus [cytosol] <-> 13,15-O-didesmethyl tacrolimus [extracellular]
   Evidence: PMID 12676880, 8732283

402. 13DMTitr
   13-O-desmethyl tacrolimus, 13-DMT or M-I [endoplasmic reticulum] <-> 13-O-desmethyl tacrolimus, 13-DMT or M-I [cytosol]

403. efflux of 13-O-desmethyl tacrolimus into intestinal lumen by ABC transporter
   ATP [cytosol] + H2O [cytosol] + 13-O-desmethyl tacrolimus, 13-DMT or M-I [cytosol] -> ADP [cytosol] + H+ [cytosol] + Pi [cytosol] + 13-O-desmethyl tacrolimus, 13-DMT or M-I [extracellular]
   Evidence: PMID 12190331

404. exit of 13-O-desmethyl tacrolimus into portal blood
   13-O-desmethyl tacrolimus, 13-DMT or M-I [cytosol] <-> 13-O-desmethyl tacrolimus, 13-DMT or M-I [extracellular]
   Evidence: PMID 12676880, 8732283

405. oxidation of 4-OH-midazolam to 1,4-Dihydroxy-midazolam in hepatocytes, EC 1.14.13.-, 1.14.14.1
   H+ + NADPH + O2 + 4-OH-midazolam -> H2O + NADP+ + 1,4-Dihydroxy-midazolam  (endoplasmic reticulum)
   Genes: CYP3A28 or CYP3A24 or CYP3A76
   Evidence: PMID 8689807, 3196361, 8185679, 18256203, 17635335

406. 14HMDZitr
   1,4-Dihydroxy-midazolam [endoplasmic reticulum] <-> 1,4-Dihydroxy-midazolam [cytosol]

407. efflux of 1,4-Dihydroxy-midazolam into hepatic vein
   1,4-Dihydroxy-midazolam [cytosol] <-> 1,4-Dihydroxy-midazolam [extracellular]
   Evidence: PMID 18256203, 7199324

408. oxidation of 1-OH-midazolam to 1,4-Dihydroxy-midazolam in hepatocytes, EC 1.14.13.-, 1.14.14.1
   H+ + NADPH + O2 + 1'-OH-midazolam -> H2O + NADP+ + 1,4-Dihydroxy-midazolam  (endoplasmic reticulum)
   Genes: CYP3A28 or CYP3A24 or CYP3A76
   Evidence: PMID 8689807, 3196361, 8185679, 18256203, 17635335

409. demthylation of 15-O-desmethyl tacrolimus to 13,15-O-didesmethyl tacrolimus in hepatocytes
   H+ + SAH + 15-DMT or M-III, 15-O-desmethyl tacrolimus -> SAM + 13,15-O-didesmethyl tacrolimus  (endoplasmic reticulum)
   Evidence: PMID 12190331, 7536652, 17965516

410. demethylation of 15-O-desmethyl tacrolimus to 15, 31-O-Didesmethyl-tacrolimus in hepatocytes
   H+ + SAH + 15-DMT or M-III, 15-O-desmethyl tacrolimus -> SAM + 15,31-O-Didesmethyl-tacrolimus  (endoplasmic reticulum)
   Evidence: PMID 12190331, 7536652, 17965516

411. 1531TACRitr
   15,31-O-Didesmethyl-tacrolimus [endoplasmic reticulum] <-> 15,31-O-Didesmethyl-tacrolimus [cytosol]

412. efflux of 15, 31-O-Didesmethyl-tacrolimus into bile
   ATP [cytosol] + H2O [cytosol] + 15,31-O-Didesmethyl-tacrolimus [cytosol] -> ADP [cytosol] + H+ [cytosol] + Pi [cytosol] + 15,31-O-Didesmethyl-tacrolimus [extracellular]
   Evidence: PMID 10348790, 17965516, 12190331, 7534100

413. exit of 15, 31-O-Didesmethyl-tacrolimus into hepatic vein
   15,31-O-Didesmethyl-tacrolimus [cytosol] -> 15,31-O-Didesmethyl-tacrolimus [extracellular]
   Evidence: PMID 10348790, 17965516, 12190331, 7534100

414. demethylation of 31-O-desmethyl tacrolimus to 15, 31-O-Didesmethyl-tacrolimus in hepatocytes
   H+ + SAH + 31-DMT or M-II, 31-O-desmethyl tacrolimus -> SAM + 15,31-O-Didesmethyl-tacrolimus  (endoplasmic reticulum)
   Evidence: PMID 12190331, 7536652, 17965516

415. demethylation of tacrolimus to 15-O-desmethyl tacrolimus in hepatocytes
   H+ + SAH + Tacrolimus -> SAM + 15-DMT or M-III, 15-O-desmethyl tacrolimus  (endoplasmic reticulum)
   Evidence: PMID 16501005, 12190331, 7536652, 1382896

416. 15DMTitr
   15-DMT or M-III, 15-O-desmethyl tacrolimus [endoplasmic reticulum] <-> 15-DMT or M-III, 15-O-desmethyl tacrolimus [cytosol]

417. efflux of 15-O-desmethyl tacrolimus into intestinal lumen by ABC transporter
   ATP [cytosol] + H2O [cytosol] + 15-DMT or M-III, 15-O-desmethyl tacrolimus [cytosol] -> ADP [cytosol] + H+ [cytosol] + Pi [cytosol] + 15-DMT or M-III, 15-O-desmethyl tacrolimus [extracellular]
   Evidence: PMID 12190331

418. exit of 15-O-desmethyl tacrolimus into portal blood
   15-DMT or M-III, 15-O-desmethyl tacrolimus [cytosol] <-> 15-DMT or M-III, 15-O-desmethyl tacrolimus [extracellular]
   Evidence: PMID 12676880, 8732283

419. glucuronidation of 1-OH-midazolam in enterocytes
   UDP-glucuronate + 1'-OH-midazolam -> H+ + UDP + 1'-OH-midazolam-glucuronide  (endoplasmic reticulum)
   Genes: LOC102190288
   Evidence: PMID 17998299

420. oxidation of midazolam to 1-OH-midazolam in hepatocytes, EC 1.14.13.-, 1.14.14.1
   H+ + NADPH + O2 + Midazolam -> H2O + NADP+ + 1'-OH-midazolam  (endoplasmic reticulum)
   Genes: CYP3A28 or CYP3A24 or CYP3A76
   Evidence: PMID 8689807, 3196361, 8185679, 18256203, 17635335

421. 1OHMDZitr
   1'-OH-midazolam [endoplasmic reticulum] <-> 1'-OH-midazolam [cytosol]

422. efflux of 1-OH-midazolam into portal blood
   1'-OH-midazolam [cytosol] <-> 1'-OH-midazolam [extracellular]
   Evidence: PMID 17498391

423. demethylation of tacrolimus to 31-O-desmethyl tacrolimus in hepatocytes
   H+ + SAH + Tacrolimus -> SAM + 31-DMT or M-II, 31-O-desmethyl tacrolimus  (endoplasmic reticulum)
   Evidence: PMID 16501005, 12190331, 7536652, 1382896

424. 31DMTitr
   31-DMT or M-II, 31-O-desmethyl tacrolimus [endoplasmic reticulum] <-> 31-DMT or M-II, 31-O-desmethyl tacrolimus [cytosol]

425. efflux of 31-O-desmethyl tacrolimus into intestinal lumen by ABC transporter
   ATP [cytosol] + H2O [cytosol] + 31-DMT or M-II, 31-O-desmethyl tacrolimus [cytosol] -> ADP [cytosol] + H+ [cytosol] + Pi [cytosol] + 31-DMT or M-II, 31-O-desmethyl tacrolimus [extracellular]
   Evidence: PMID 12190331

426. exit of 31-O-desmethyl tacrolimus into portal blood
   31-DMT or M-II, 31-O-desmethyl tacrolimus [cytosol] <-> 31-DMT or M-II, 31-O-desmethyl tacrolimus [extracellular]
   Evidence: PMID 12676880, 8732283

427. conversion of 3-hydroxy-lovastatin lactone to acid form, EC 3.1.1.2
   H2O + 3''-hydroxy-lovastatin lactone form -> H+ + 3''-hydroxy-lovastatin acid form  (cytosol)
   Genes: PON3
   Evidence: PMID 1929403

428. release of 3-hydroxy-lovastatin acid form into bile
   ATP [cytosol] + H2O [cytosol] + 3''-hydroxy-lovastatin acid form [cytosol] -> ADP [cytosol] + H+ [cytosol] + Pi [cytosol] + 3''-hydroxy-lovastatin acid form [extracellular]
   Evidence: PMID 1929403

429. oxidation of acetaminophen to 3-OH-acetaminophen in hepatocytes, EC 1.14.13.-
   H+ + NADPH + O2 + acetaminophen/paracetamol -> H2O + NADP+ + 3-hydroxy-acetaminophen  (endoplasmic reticulum)
   Genes: CYP2E1 or CYP2A13
   Evidence: PMID 11095574

430. excretion of 4-beta-OH-gliclazide into bile
   ATP [cytosol] + H2O [cytosol] + 4-beta-OH-gliclazide [cytosol] -> ADP [cytosol] + H+ [cytosol] + Pi [cytosol] + 4-beta-OH-gliclazide [extracellular]
   Evidence: PMID 1794262

431. excretion of 4-beta-OH-gliclazide into hepatic vein
   4-beta-OH-gliclazide [cytosol] <-> 4-beta-OH-gliclazide [extracellular]
   Evidence: PMID 8825191

432. oxidation of gliclazide to 4-beta-OH-gliclazide in hepatocytes
   H+ + NADPH + O2 + Gliclazide -> H2O + NADP+ + 4-beta-OH-gliclazide  (endoplasmic reticulum)
   Evidence: PMID 18204476, 1794262, 17517049, 8825191, 3984386

433. 4BHGLZitr
   4-beta-OH-gliclazide [endoplasmic reticulum] <-> 4-beta-OH-gliclazide [cytosol]

434. efflux of 4-OH-midazolam-glucuronide into hepatic vein
   4-OH-midazolam-glucuronide [cytosol] <-> 4-OH-midazolam-glucuronide [extracellular]
   Evidence: PMID 18256203, 7199324

435. glucuronidation of 4-OH-midazolam in enterocytes
   UDP-glucuronate + 4-OH-midazolam -> H+ + UDP + 4-OH-midazolam-glucuronide  (endoplasmic reticulum)
   Genes: LOC102190288
   Evidence: PMID 8689807, 3196361, 8185679, 18256203, 17998299

436. 4HMDGLUCitr
   4-OH-midazolam-glucuronide [endoplasmic reticulum] <-> 4-OH-midazolam-glucuronide [cytosol]

437. oxidation of midazolam to 4-OH-midazolam in hepatocytes, EC 1.14.13.-, 1.14.14.1
   H+ + NADPH + O2 + Midazolam -> H2O + NADP+ + 4-OH-midazolam  (endoplasmic reticulum)
   Genes: CYP3A28 or CYP3A24 or CYP3A76
   Evidence: PMID 8689807, 3196361, 8185679, 18256203, 17635335

438. 4OHMDZitr
   4-OH-midazolam [endoplasmic reticulum] <-> 4-OH-midazolam [cytosol]

439. efflux of 4-OH-midazolam into hepatic vein
   4-OH-midazolam [cytosol] <-> 4-OH-midazolam [extracellular]
   Evidence: PMID 18256203, 7199324

440. excretion of 6-alpha-OH-gliclazide into bile
   ATP [cytosol] + H2O [cytosol] + 6-alpha-OH-gliclazide [cytosol] -> ADP [cytosol] + H+ [cytosol] + Pi [cytosol] + 6-alpha-OH-gliclazide [extracellular]
   Evidence: PMID 1794262

441. excretion of 6-alpha-OH-gliclazide into hepatic vein
   6-alpha-OH-gliclazide [cytosol] <-> 6-alpha-OH-gliclazide [extracellular]
   Evidence: PMID 8825191

442. oxidation of gliclazide to 6-alpha-OH-gliclazide in hepatocytes
   H+ + NADPH + O2 + Gliclazide -> H2O + NADP+ + 6-alpha-OH-gliclazide  (endoplasmic reticulum)
   Evidence: PMID 18204476, 1794262, 17517049, 8825191, 3984386

443. 6AHGLZitr
   6-alpha-OH-gliclazide [endoplasmic reticulum] <-> 6-alpha-OH-gliclazide [cytosol]

444. excretion of 6-beta-OH-gliclazide into bile
   ATP [cytosol] + H2O [cytosol] + 6-beta-OH-gliclazide [cytosol] -> ADP [cytosol] + H+ [cytosol] + Pi [cytosol] + 6-beta-OH-gliclazide [extracellular]
   Evidence: PMID 1794262

445. excretion of 6-beta-OH-gliclazide into hepatic vein
   6-beta-OH-gliclazide [cytosol] <-> 6-beta-OH-gliclazide [extracellular]
   Evidence: PMID 8825191

446. excretion of 6-beta-OH-gliclazide-glucuronide into bile
   ATP [cytosol] + H2O [cytosol] + 6-beta-OH-gliclazide-glucuronide [cytosol] -> ADP [cytosol] + H+ [cytosol] + Pi [cytosol] + 6-beta-OH-gliclazide-glucuronide [extracellular]
   Evidence: PMID 1794262

447. excretion of 6-beta-OH-gliclazide-glucuronide into hepatic vein
   6-beta-OH-gliclazide-glucuronide [cytosol] <-> 6-beta-OH-gliclazide-glucuronide [extracellular]
   Evidence: PMID 8825191

448. glucuronidation of 6-beta-OH-gliclazide-glucuronide in hepatocytes
   UDP-glucuronate + 6-beta-OH-gliclazide -> H+ + UDP + 6-beta-OH-gliclazide-glucuronide  (endoplasmic reticulum)
   Evidence: PMID 3984386

449. 6BHGLZGLCitr
   6-beta-OH-gliclazide-glucuronide [endoplasmic reticulum] <-> 6-beta-OH-gliclazide-glucuronide [cytosol]

450. oxidation of gliclazide to 6-beta-OH-gliclazide in hepatocytes, EC 1.14.13.-, 1.14.14.1
   H+ + NADPH + O2 + Gliclazide -> H2O + NADP+ + 6-beta-OH-gliclazide  (endoplasmic reticulum)
   Genes: LOC108634669 or LOC102179192 or CYP2D6 or CYP2D43
   Evidence: PMID 18204476, 1794262, 17517049, 8825191, 3984386

451. 6BHGLZitr
   6-beta-OH-gliclazide [endoplasmic reticulum] <-> 6-beta-OH-gliclazide [cytosol]

452. excretion of 7-alpha-OH-gliclazide into bile
   ATP [cytosol] + H2O [cytosol] + 7-alpha-OH-gliclazide [cytosol] -> ADP [cytosol] + H+ [cytosol] + Pi [cytosol] + 7-alpha-OH-gliclazide [extracellular]
   Evidence: PMID 1794262

453. excretion of 7-alpha-OH-gliclazide into hepatic vein
   7-alpha-OH-gliclazide [cytosol] <-> 7-alpha-OH-gliclazide [extracellular]
   Evidence: PMID 8825191

454. oxidation of gliclazide to 7-alpha-OH-gliclazide in hepatocytes
   H+ + NADPH + O2 + Gliclazide -> H2O + NADP+ + 7-alpha-OH-gliclazide  (endoplasmic reticulum)
   Evidence: PMID 18204476, 1794262, 17517049, 8825191, 3984386

455. 7AHGLZitr
   7-alpha-OH-gliclazide [endoplasmic reticulum] <-> 7-alpha-OH-gliclazide [cytosol]

456. efflux of acetaminophen by P-gp from the enterocytes into lumen, EC 3.6.3.44
   ATP [cytosol] + H2O [cytosol] + acetaminophen/paracetamol [cytosol] -> ADP [cytosol] + H+ [cytosol] + Pi [cytosol] + acetaminophen/paracetamol [extracellular]
   Genes: LOC102174202 or ABCB1 or LOC106502019
   Evidence: PMID 16930294, 20955690

457. uptake of acetaminophen by enterocytes
   acetaminophen/paracetamol [extracellular] <-> acetaminophen/paracetamol [cytosol]
   Evidence: PMID 8165189, 34689

458. ACMPitr
   acetaminophen/paracetamol [cytosol] <-> acetaminophen/paracetamol [endoplasmic reticulum]

459. NAPQIhr
   H+ + NADPH + O2 + acetaminophen/paracetamol -> 2 H2O + NADP+ + NAPQI  (endoplasmic reticulum)

460. TMACMPhr
   5 H+ + 6 NADPH + O2 + SAM + NAPQI + PAPS -> 5 H2O + 6 NADP+ + SAH + thiomethyl-conjugate-acetaminophen + PAP  (endoplasmic reticulum)

461. glucuronidation of thiomethyl-acetaminophen conjugate in hepatocytes
   UDP-glucuronate + thiomethyl-conjugate-acetaminophen -> H+ + UDP + glucuronide-thiomethyl-acetaminophen conjugate  (endoplasmic reticulum)
   Evidence: PMID 1026559

462. formation of thiomethyl-sulphoxide-conjugate of acetaminophen in hepatocytes
   H+ + NADPH + O2 + thiomethyl-conjugate-acetaminophen -> H2O + NADP+ + thiomethyl-sulphoxide-conjugate-acetaminophen  (endoplasmic reticulum)
   Evidence: PMID 11215692

463. glucuronidation of thiomethyl-sulphoxide-conjugate of acetaminophen in hepatocytes
   UDP-glucuronate + thiomethyl-sulphoxide-conjugate-acetaminophen -> H+ + UDP + thiomethyl-sulphoxide-acetaminophen-glucuronide  (endoplasmic reticulum)
   Evidence: PMID 1026559

464. THSACMPitr
   thiomethyl-sulphoxide-conjugate-acetaminophen [endoplasmic reticulum] <-> thiomethyl-sulphoxide-conjugate-acetaminophen [cytosol]

465. TMACMPitr
   thiomethyl-conjugate-acetaminophen [endoplasmic reticulum] <-> thiomethyl-conjugate-acetaminophen [cytosol]

466. uptake of acetaminophen by the hepatocytes
   ATP [cytosol] + H2O [cytosol] + acetaminophen/paracetamol [extracellular] -> ADP [cytosol] + H+ [cytosol] + Pi [cytosol] + acetaminophen/paracetamol [cytosol]
   Genes: ABCC3

467. uptake of acetaminophen-glutathione-conjugate into the enterocytes
   acetaminophen-glutathione-conjugate [extracellular] <-> acetaminophen-glutathione-conjugate [cytosol]
   Evidence: PMID 533560

468. efflux of acetaminophen-glutathione-conjugate from enterocytes into portal blood
   ATP [cytosol] + H2O [cytosol] + acetaminophen-glutathione-conjugate [cytosol] -> ADP [cytosol] + H+ [cytosol] + Pi [cytosol] + acetaminophen-glutathione-conjugate [extracellular]
   Genes: ABCC3

469. uptake of acetaminophen-glutathione-conjugate by the hepatocytes
   ATP [cytosol] + H2O [cytosol] + acetaminophen-glutathione-conjugate [extracellular] -> ADP [cytosol] + H+ [cytosol] + Pi [cytosol] + acetaminophen-glutathione-conjugate [cytosol]
   Genes: ABCC3

470. ACMPGLUTitr
   acetaminophen-glutathione-conjugate [cytosol] <-> acetaminophen-glutathione-conjugate [endoplasmic reticulum]

471. ACMPGLUTTRsc
   acetaminophen-glutathione-conjugate -> glutamate + cysteine-conjugate-acetaminophen + glycine  (endoplasmic reticulum)

472. CYSACMPitr
   cysteine-conjugate-acetaminophen [endoplasmic reticulum] <-> cysteine-conjugate-acetaminophen [cytosol]

473. acetylation of cysteine-conjugate-acetaminophen in hepatocytes
   acetyl-CoA + cysteine-conjugate-acetaminophen -> CoA + H+ + acetaminophen-mercapturate-conjugate/N-acetyl-cysteine-acetaminophen  (cytosol)
   Evidence: PMID 11215692

474. efflux of acetaminophen-mercapturate-conjugate from enterocytes into portal blood
   ATP [cytosol] + H2O [cytosol] + acetaminophen-mercapturate-conjugate/N-acetyl-cysteine-acetaminophen [cytosol] -> ADP [cytosol] + H+ [cytosol] + Pi [cytosol] + acetaminophen-mercapturate-conjugate/N-acetyl-cysteine-acetaminophen [extracellular]
   Genes: ABCC3

475. uptake of acetaminophen-mercapturate-conjugate by the hepatocytes
   ATP [cytosol] + H2O [cytosol] + acetaminophen-mercapturate-conjugate/N-acetyl-cysteine-acetaminophen [extracellular] -> ADP [cytosol] + H+ [cytosol] + Pi [cytosol] + acetaminophen-mercapturate-conjugate/N-acetyl-cysteine-acetaminophen [cytosol]
   Genes: ABCC3

476. efflux of cysteine-conjugate-acetaminophen into hepatic vein
   ATP [cytosol] + H2O [cytosol] + cysteine-conjugate-acetaminophen [cytosol] -> ADP [cytosol] + H+ [cytosol] + Pi [cytosol] + cysteine-conjugate-acetaminophen [extracellular]
   Evidence: PMID 1026559, 11215692

477. GLYitr
   glycine [endoplasmic reticulum] <-> glycine [cytosol]

478. alternative pathway for formation of AM19 from AM1 in hepatocytes, EC 1.14.13.-, 1.14.14.1
   H+ + NADPH + O2 + AM1 (cyclosporine) -> H2O + NADP+ + AM19 (cyclosporine)  (endoplasmic reticulum)
   Genes: CYP3A28 or CYP3A24 or CYP3A76
   Evidence: PMID 8595701

479. AM19CSitr
   AM19 (cyclosporine) [endoplasmic reticulum] <-> AM19 (cyclosporine) [cytosol]

480. efflux of AM19-cyclosporine into bile
   ATP [cytosol] + H2O [cytosol] + AM19 (cyclosporine) [cytosol] -> ADP [cytosol] + H+ [cytosol] + Pi [cytosol] + AM19 (cyclosporine) [extracellular]
   Evidence: PMID 8361996, 8595701, 3276417, 1788988

481. efflux of AM19-cyclosporine into hepatic vein
   AM19 (cyclosporine) [cytosol] <-> AM19 (cyclosporine) [extracellular]
   Evidence: PMID 8361996, 8595701, 3276417, 1788988

482. oxidation of AM9 to AM19 (cyclosporine) in hepatocytes
   H+ + NADPH + O2 + AM9 (cyclosporine) -> H2O + NADP+ + AM19 (cyclosporine)  (endoplasmic reticulum)
   Evidence: PMID 8361996, 2568911, 10503812

483. demethylation of AM1A to AM1A4N in hepatocytes
   H+ + SAH + AM1A (cyclosporine) -> SAM + AM1A4N (cyclosporine)  (cytosol)
   Evidence: PMID 8361996, 2568911, 10503812

484. efflux of AM1A4N-cyclosporine into bile
   ATP [cytosol] + H2O [cytosol] + AM1A4N (cyclosporine) [cytosol] -> ADP [cytosol] + H+ [cytosol] + Pi [cytosol] + AM1A4N (cyclosporine) [extracellular]
   Evidence: PMID 1788988, 8361996, 8595701, 3276417

485. oxidation of AM1c to AM1Ac in hepatocytes (alternative mechanism)
   O2 + AM1c (cyclosporine) -> H+ + H2O + AM1Ac (cyclosporine)  (endoplasmic reticulum)
   Evidence: PMID 8595701, 8361996

486. formation of AM1A-cyclosporine in hepatocytes
   NADPH + O2 + AM1AL (cyclosporine) -> H2O + NADP+ + AM1A (cyclosporine)  (endoplasmic reticulum)
   Evidence: PMID 8361996, 2568911, 10503812

487. AM1ACSitr
   AM1A (cyclosporine) [endoplasmic reticulum] <-> AM1A (cyclosporine) [cytosol]

488. efflux of AM1A-cyclosporine into bile
   ATP [cytosol] + H2O [cytosol] + AM1A (cyclosporine) [cytosol] -> ADP [cytosol] + H+ [cytosol] + Pi [cytosol] + AM1A (cyclosporine) [extracellular]
   Evidence: PMID 8361996, 8595701, 3276417, 1788988

489. efflux of AM1A (cyclosporine) into portal blood
   AM1A (cyclosporine) [cytosol] <-> AM1A (cyclosporine) [extracellular]
   Evidence: PMID 8849485, 1389941, 8361996, 8595701

490. formation of AM1AL-cyclosporine in hepatocytes
   NADP+ + AM1 (cyclosporine) -> H+ + NADPH + AM1AL (cyclosporine)  (cytosol)
   Evidence: PMID 8361996, 2568911, 10503812

491. efflux of AM1AL-cyclosporine into bile
   ATP [cytosol] + H2O [cytosol] + AM1AL (cyclosporine) [cytosol] -> ADP [cytosol] + H+ [cytosol] + Pi [cytosol] + AM1AL (cyclosporine) [extracellular]
   Evidence: PMID 1788988, 8361996, 8595701, 3276417

492. efflux of AM1AL (cyclosporine) into portal blood
   AM1AL (cyclosporine) [cytosol] <-> AM1AL (cyclosporine) [extracellular]
   Evidence: PMID 8849485, 1389941, 8361996, 8595701

493. AM1ALCSitr
   AM1AL (cyclosporine) [cytosol] <-> AM1AL (cyclosporine) [endoplasmic reticulum]

494. demethylation of AM1c9 to AM1c4N9 in hepatocytes (alternative mechanism)
   H+ + SAH + AM1c9 (cyclosporine) -> SAM + AM1c4N9 (cyclosporine)  (cytosol)
   Evidence: PMID 8595701, 8361996

495. efflux of AM1c4N9-cyclosporine into bile
   ATP [cytosol] + H2O [cytosol] + AM1c4N9 (cyclosporine) [cytosol] -> ADP [cytosol] + H+ [cytosol] + Pi [cytosol] + AM1c4N9 (cyclosporine) [extracellular]
   Evidence: PMID 1788988, 8361996, 8595701, 3276417

496. oxidation of AM1c to AM1c9 in hepatocytes (alternative mechanism)
   H+ + NADPH + O2 + AM1c (cyclosporine) -> H2O + NADP+ + AM1c9 (cyclosporine)  (endoplasmic reticulum)
   Evidence: PMID 8595701, 8361996

497. AM1C9CSitr
   AM1c9 (cyclosporine) [endoplasmic reticulum] <-> AM1c9 (cyclosporine) [cytosol]

498. efflux of AM1c9-cyclosporine into bile
   ATP [cytosol] + H2O [cytosol] + AM1c9 (cyclosporine) [cytosol] -> ADP [cytosol] + H+ [cytosol] + Pi [cytosol] + AM1c9 (cyclosporine) [extracellular]
   Evidence: PMID 8361996, 8595701, 3276417, 1788988

499. efflux of AM1c9-cyclosporine into hepatic vein
   AM1c9 (cyclosporine) [cytosol] <-> AM1c9 (cyclosporine) [extracellular]
   Evidence: PMID 8361996, 8595701, 3276417, 1788988

500. oxidation of cyclosporine to AM1c in hepatocytes
   H+ + NADPH + O2 + cyclosporine -> H2O + NADP+ + AM1c (cyclosporine)  (endoplasmic reticulum)
   Evidence: PMID 8361996, 2568911, 10503812

501. glucuronidation of AM1c in hepatocytes
   UDP-glucuronate + AM1c (cyclosporine) -> H+ + UDP + AM1c-glucuronide (cyclosporine)  (endoplasmic reticulum)
   Evidence: PMID 8361996

502. AM1CCSitr
   AM1c (cyclosporine) [endoplasmic reticulum] <-> AM1c (cyclosporine) [cytosol]

503. efflux of AM1c-cyclosporine into bile
   ATP [cytosol] + H2O [cytosol] + AM1c (cyclosporine) [cytosol] -> ADP [cytosol] + H+ [cytosol] + Pi [cytosol] + AM1c (cyclosporine) [extracellular]
   Evidence: PMID 8361996, 8595701, 3276417, 1788988

504. efflux of AM1c-cyclosporine into hepatic vein
   AM1c (cyclosporine) [cytosol] <-> AM1c (cyclosporine) [extracellular]
   Evidence: PMID 8361996, 8595701, 3276417, 1788988

505. oxidation of cyclosporine to AM1 in hepatocytes, EC 1.14.13.-, 1.14.14.1
   H+ + NADPH + O2 + cyclosporine -> H2O + NADP+ + AM1 (cyclosporine)  (endoplasmic reticulum)
   Genes: CYP3A28 or CYP3A24 or CYP3A76
   Evidence: PMID 8361996, 2568911, 10503812

506. AM1CSAitr
   AM1 (cyclosporine) [endoplasmic reticulum] <-> AM1 (cyclosporine) [cytosol]

507. efflux of AM1 (cyclosporine) into portal blood
   AM1 (cyclosporine) [cytosol] <-> AM1 (cyclosporine) [extracellular]
   Evidence: PMID 8849485, 1389941, 8361996, 8595701

508. efflux of AM1-cyclosporine into bile
   ATP [cytosol] + H2O [cytosol] + AM1 (cyclosporine) [cytosol] -> ADP [cytosol] + H+ [cytosol] + Pi [cytosol] + AM1 (cyclosporine) [extracellular]
   Evidence: PMID 8361996, 8595701, 3276417, 1788988

509. demethylation of AM9 to AM4N9 in hepatocytes
   H+ + SAH + AM9 (cyclosporine) -> SAM + AM4N9 (cyclosporine)  (cytosol)
   Evidence: PMID 8361996, 2568911, 10503812

510. efflux of AM4N9-cyclosporine into hepatic vein
   AM4N9 (cyclosporine) [cytosol] <-> AM4N9 (cyclosporine) [extracellular]
   Evidence: PMID 8361996, 8595701, 3276417, 1788988

511. efflux of AM4N9-cyclosporine into bile
   ATP [cytosol] + H2O [cytosol] + AM4N9 (cyclosporine) [cytosol] -> ADP [cytosol] + H+ [cytosol] + Pi [cytosol] + AM4N9 (cyclosporine) [extracellular]
   Evidence: PMID 8361996, 8595701, 3276417, 1788988

512. AM4N9CSitr
   AM4N9 (cyclosporine) [endoplasmic reticulum] <-> AM4N9 (cyclosporine) [cytosol]

513. oxidation of AM4N to AM4N9 in hepatocytes
   H+ + NADPH + O2 + AM4N (cyclosporine) -> H2O + NADP+ + AM4N9 (cyclosporine)  (endoplasmic reticulum)
   Evidence: PMID 8361996, 2568911, 10503812

514. demethylation of cyclosporine to AM4N in hepatocytes
   H+ + SAH + cyclosporine -> SAM + AM4N (cyclosporine)  (cytosol)
   Evidence: PMID 8361996, 2568911, 10503812

515. efflux of AM4N-cyclosporine into bile
   ATP [cytosol] + H2O [cytosol] + AM4N (cyclosporine) [cytosol] -> ADP [cytosol] + H+ [cytosol] + Pi [cytosol] + AM4N (cyclosporine) [extracellular]
   Evidence: PMID 8361996, 8595701, 3276417, 1788988

516. efflux of AM4N (cyclosporine) into portal blood
   AM4N (cyclosporine) [cytosol] <-> AM4N (cyclosporine) [extracellular]
   Evidence: PMID 8849485, 1389941, 8361996, 8595701

517. AM4NCSitr
   AM4N (cyclosporine) [cytosol] <-> AM4N (cyclosporine) [endoplasmic reticulum]

518. oxidation of cyclosporine to AM9 in hepatocytes, EC 1.14.13.-, 1.14.14.1
   H+ + NADPH + O2 + cyclosporine -> H2O + NADP+ + AM9 (cyclosporine)  (endoplasmic reticulum)
   Genes: CYP3A28 or CYP3A24 or CYP3A76
   Evidence: PMID 8361996, 2568911, 10503812

519. AM9CSAitr
   AM9 (cyclosporine) [endoplasmic reticulum] <-> AM9 (cyclosporine) [cytosol]

520. efflux of AM9-cyclosporine into bile
   ATP [cytosol] + H2O [cytosol] + AM9 (cyclosporine) [cytosol] -> ADP [cytosol] + H+ [cytosol] + Pi [cytosol] + AM9 (cyclosporine) [extracellular]
   Evidence: PMID 8361996, 8595701, 3276417, 1788988

521. efflux of AM9 (cyclosporine) into portal blood
   AM9 (cyclosporine) [cytosol] <-> AM9 (cyclosporine) [extracellular]
   Evidence: PMID 8849485, 1389941, 8361996, 8595701

522. demethylation of cerivastatin-M23 to M24 in hepatocytes, EC 1.14.14.1, 1.14.13.-
   2 H+ + NADPH + O2 + SAH + cerivastatin-M23 -> H2O2 + NADP+ + SAM + cerivastatin-M24  (endoplasmic reticulum)
   Genes: CYP3A28 or CYP3A24 or CYP3A76
   Evidence: PMID 10976657, 12433802, 9172950, 20739906, 9804052, 11129127

523. beta-glucuronidase of cerivastatin-M23-glucuronide to M23 form, EC 3.2.1.31
   H2O + cerivastatin-M23-glucuronide -> glucuronate + cerivastatin-M23  (endoplasmic reticulum)
   Genes: ENSCHIG00000006969 or GUSB
   Evidence: PMID 9172950, 11950779, 15801541

524. glucuronidation of cerivastatin-M23, EC 2.4.1.17
   UDP-glucuronate + cerivastatin-M23 -> H+ + UDP + cerivastatin-M23-glucuronide  (endoplasmic reticulum)
   Genes: LOC102190288
   Evidence: PMID 9172950, 11950779, 15801541

525. spontaneous conversion of glucuronide to cerivastatin-M31 in hepatocytes
   SAM + cerivastatin-M23-glucuronide -> glucuronate + H+ + SAH + cerivastatin-M31  (endoplasmic reticulum)
   Evidence: PMID 9172950, 11950779, 15801541

526. uptake of cyclosporine by the enterocytes
   cyclosporine [extracellular] <-> cyclosporine [cytosol]
   Evidence: PMID 1540489

527. efflux of cyclosporine by P-gp from the enterocytes into lumen, EC 3.6.3.44
   ATP [cytosol] + H2O [cytosol] + cyclosporine [cytosol] -> ADP [cytosol] + H+ [cytosol] + Pi [cytosol] + cyclosporine [extracellular]
   Genes: LOC102174202 or ABCB1 or LOC106502019
   Evidence: PMID 20103563

528. CSAitr
   cyclosporine [cytosol] <-> cyclosporine [endoplasmic reticulum]

529. excretion of dehydro-gliclazide into bile
   ATP [cytosol] + H2O [cytosol] + dehydro-gliclazide [cytosol] -> ADP [cytosol] + H+ [cytosol] + Pi [cytosol] + dehydro-gliclazide [extracellular]
   Evidence: PMID 1794262

530. excretion of dehydro-gliclazide into hepatic vein
   dehydro-gliclazide [cytosol] <-> dehydro-gliclazide [extracellular]
   Evidence: PMID 8825191

531. dehydrogenation of gliclazide to dehydro-gliclazide in hepatocytes
   NADP+ + Gliclazide -> H+ + NADPH + dehydro-gliclazide  (cytosol)
   Evidence: PMID 8825191

532. formation of epoxy derivative of tacrolimus in hepatocytes
   3 H+ + O2 + 3 SAH + Tacrolimus -> 3 SAM + 31-O-Desmethyl,19-Hydroxy,37, 39-Epoxy-tacrolimus  (endoplasmic reticulum)
   Evidence: PMID 12190331, 7536652, 17965516, 16501005

533. excretion of gliclazide into bile
   ATP [cytosol] + H2O [cytosol] + Gliclazide [cytosol] -> ADP [cytosol] + H+ [cytosol] + Pi [cytosol] + Gliclazide [extracellular]
   Evidence: PMID 1794262

534. uptake of gliclazide into enterocytes
   Gliclazide [extracellular] <-> Gliclazide [cytosol]
   Evidence: PMID 18844675, 1794262

535. GLZitr
   Gliclazide [cytosol] <-> Gliclazide [endoplasmic reticulum]

536. reconversion of open acid form to lactone form of lovastatin
   ATP + lovastatin-hydroxyacid form -> AMP + PPi + lovastatin lactone form  (cytosol)
   Evidence: PMID 11560866, 7905377, 11950779

537. conversion of pro-durg lovastatin to active hydroxyacid form in hepatocytes, EC 3.1.1.2
   H2O + lovastatin lactone form -> H+ + lovastatin-hydroxyacid form  (cytosol)
   Genes: PON3
   Evidence: PMID 9929499, 15772423, 1929403

538. efflux of lovastatin acid by P-gp from the enterocytes into lumen, EC 3.6.3.44
   ATP [cytosol] + H2O [cytosol] + lovastatin-hydroxyacid form [cytosol] -> ADP [cytosol] + H+ [cytosol] + Pi [cytosol] + lovastatin-hydroxyacid form [extracellular]
   Genes: LOC102174202 or ABCB1 or LOC106502019
   Evidence: PMID 20103563

539. LVSTACIDitr
   lovastatin-hydroxyacid form [cytosol] <-> lovastatin-hydroxyacid form [endoplasmic reticulum]

540. hydroxylation of lovastatin-hydroxyacid form to 6-beta-hydroxy-lovastatin-acid form, EC 1.14.13.-, 1.14.14.1
   H+ + NADPH + O2 + lovastatin-hydroxyacid form -> H2O + NADP+ + 6'-beta-hydroxy-lovastatin-acid form  (endoplasmic reticulum)
   Genes: CYP3A28 or CYP3A24 or CYP3A76
   Evidence: PMID 15998357

541. hydroxylation of lovastatin-hydroxyacid form to 6-beta-hydroxy-lovastatin-acid form, EC 1.14.13.-, 1.14.14.1
   H+ + NADPH + O2 + lovastatin-hydroxyacid form -> 2 H2O + NADP+ + 6'-exomethylene-lovastatin-acid form  (endoplasmic reticulum)
   Genes: CYP3A28 or CYP3A24 or CYP3A76
   Evidence: PMID 15998357

542. efflux of lovastatin lactone by P-gp from the enterocytes into lumen, EC 3.6.3.44
   ATP [cytosol] + H2O [cytosol] + lovastatin lactone form [cytosol] -> ADP [cytosol] + H+ [cytosol] + Pi [cytosol] + lovastatin lactone form [extracellular]
   Genes: LOC102174202 or ABCB1 or LOC106502019
   Evidence: PMID 20103563

543. uptake of lovastatin by enterocytes
   lovastatin lactone form [extracellular] <-> lovastatin lactone form [cytosol]
   Evidence: PMID 16714062

544. LVSTitr
   lovastatin lactone form [cytosol] <-> lovastatin lactone form [endoplasmic reticulum]

545. oxidation of lovastatin to 3-hydroxy-lovastatin in hepatocytes, EC 1.14.13.-, 1.14.14.1
   H+ + NADPH + O2 + lovastatin lactone form -> H2O + NADP+ + 3''-hydroxy-lovastatin lactone form  (endoplasmic reticulum)
   Genes: CYP3A28 or CYP3A24 or CYP3A76
   Evidence: PMID 1929403, 15998357, 11029845

546. 3HLVSTitr
   3''-hydroxy-lovastatin lactone form [endoplasmic reticulum] <-> 3''-hydroxy-lovastatin lactone form [cytosol]

547. oxidation of lovastatin to 6-beta-hydroxy-lovastatin in hepatocytes, EC 1.14.13.-, 1.14.14.1
   H+ + NADPH + O2 + lovastatin lactone form -> H2O + NADP+ + 6'-beta-hydroxy-lovastatin lactone form  (endoplasmic reticulum)
   Genes: CYP3A28 or CYP3A24 or CYP3A76
   Evidence: PMID 1929403, 15998357, 11029845

548. oxidation of lovastatin to 6-exomethylene-lovastatin in hepatocytes, EC 1.14.13.-, 1.14.14.1
   H+ + NADPH + O2 + lovastatin lactone form -> 2 H2O + NADP+ + 6'-exomethylene-lovastatin lactone form  (endoplasmic reticulum)
   Genes: CYP3A28 or CYP3A24 or CYP3A76
   Evidence: PMID 1929403, 15998357, 11029845

549. efflux of midazolam-glucuronide into hepatic vein
   Midazolam-glucuronide [cytosol] <-> Midazolam-glucuronide [extracellular]
   Evidence: PMID 18256203, 7199324

550. uptake of midazolam by enterocytes
   Midazolam [extracellular] <-> Midazolam [cytosol]
   Evidence: PMID 17498391

551. efflux of midazolam by P-gp from the enterocytes into lumen, EC 3.6.3.44
   ATP [cytosol] + H2O [cytosol] + Midazolam [cytosol] -> ADP [cytosol] + H+ [cytosol] + Pi [cytosol] + Midazolam [extracellular]
   Genes: LOC102174202 or ABCB1 or LOC106502019
   Evidence: PMID 12751631

552. MDZitr
   Midazolam [cytosol] <-> Midazolam [endoplasmic reticulum]

553. MDZGLChr
   UDP-glucuronate + Midazolam -> UDP + Midazolam-glucuronide  (endoplasmic reticulum)

554. MDZGLCitr
   Midazolam-glucuronide [endoplasmic reticulum] <-> Midazolam-glucuronide [cytosol]

555. uptake of tacrolimus by enterocytes
   Tacrolimus [extracellular] <-> Tacrolimus [cytosol]
   Evidence: PMID 12676880

556. efflux of tacrolimus into intestinal lumen by P-gp
   ATP [cytosol] + H2O [cytosol] + Tacrolimus [cytosol] -> ADP [cytosol] + H+ [cytosol] + Pi [cytosol] + Tacrolimus [extracellular]
   Genes: LOC102174202 or ABCB1 or LOC106502019
   Evidence: PMID 12190331, 12676880

557. TACRitr
   Tacrolimus [cytosol] <-> Tacrolimus [endoplasmic reticulum]